L-leucine biosynthesis in Xaviernesmea oryzae

Class: Amino-acid biosynthesis. Proteins placed by automatic annotation (unreviewed entries).

Sub-pathway: L-leucine from 3-methyl-2-oxobutanoate
Step 1 of 4: 2-isopropylmalate synthase (EC 2.3.3.13). Genes: leuA (BJF93_11870, A0A1Q9AVG2)
  3-methyl-2-oxobutanoate + acetyl-CoA + H2O = (2S)-2-isopropylmalate + CoA + H(+) [RHEA:21524]
Step 2 of 4: 3-isopropylmalate dehydratase (EC 4.2.1.33). Genes: leuC (BJF93_14645, A0A1Q9AXP9), leuD (BJF93_15650, A0A1Q9AY61)
  (2R,3S)-3-isopropylmalate = (2S)-2-isopropylmalate [RHEA:32287]
Step 3 of 4: 3-isopropylmalate dehydrogenase (EC 1.1.1.85). Genes: leuB (BJF93_15655, A0A1Q9AY69)
  (2R,3S)-3-isopropylmalate + NAD(+) = 4-methyl-2-oxopentanoate + CO2 + NADH [RHEA:32271]
